Isoleucine, leucine, valine biosynthesis in Thioploca ingrica

Genome GCA_000828835.1 (Gammaproteobacteria); 10 of 11 orthologous groups present.

- IlvA, Threonine deaminase (COG1171; EC 4.3.1.19): THII_1249 (BAP55546.1, 508 aa)
- IlvB, Acetolactate synthase large subunit (COG0028; EC 2.2.1.6): THII_2332 (BAP56629.1, 577 aa)
- IlvH, Acetolactate synthase small subunit (COG0440; EC 2.2.1.6): THII_2331 (BAP56628.1, 164 aa)
- IlvC, Ketol-acid reductoisomerase (COG0059; EC 1.1.1.86): THII_2327 (BAP56624.1, 338 aa)
- IlvD, Dihydroxyacid dehydratase (COG0129; EC 4.2.1.9): THII_2425 (BAP56722.1, 560 aa)
- LeuA, Isopropylmalate synthase (COG0119; EC 2.3.3.13): THII_3088 (BAP57385.1, 395 aa), THII_3562 (BAP57859.1, 514 aa), THII_3897 (BAP58194.1, 515 aa)
- LeuC, 3-isopropylmalate dehydratase large subunit (COG0065; EC 4.2.1.33): THII_1823 (BAP56120.1, 471 aa)
- LeuD, 3-isopropylmalate dehydratase small subunit (COG0066; EC 4.2.1.33): THII_1030 (BAP55327.1, 219 aa)
- IlvE, Branched-chain amino acid aminotransferase (COG0115; EC 2.6.1.42): THII_0104 (BAP54401.1, 306 aa), THII_2291 (BAP56588.1, 194 aa), THII_3510 (BAP57807.1, 280 aa)
- AspB, Alanine aminotransferase (COG0436; EC 2.6.1.2): THII_1174 (BAP55471.1, 401 aa), THII_3396 (BAP57693.1, 402 aa), THII_3762 (BAP58059.1, 394 aa)
Not found in this genome: TyrB (COG1448)
